Organism: Oryza sativa ssp. japonica
Source: MapMan bin assignment (PLAZA 5.0)

PGR5-PGRL1 complex (3):
- LOC4334845 (PGR5-like protein 1A, chloroplastic)
- LOC4346096 (PGR5-like protein 1A, chloroplastic)
- LOC4346358 (protein PROTON GRADIENT REGULATION 5, chloroplastic)

MapMan bin: Photosynthesis > photophosphorylation > cyclic electron flow
Identifier: 1.1.6
Parent bin: Photosynthesis > photophosphorylation
Child terms with annotated genes: Photosynthesis > photophosphorylation > cyclic electron flow > PGR5-PGRL1 complex (3)
